# Escherichia coli CFSAN027346

Carbohydrate-active enzymes of this genome, by CAZy family (locus or protein name [GenBank protein]).
Taxonomy ID: 562
Lineage: cellular organisms; Bacteria; Pseudomonadati; Pseudomonadota; Gammaproteobacteria; Enterobacterales; Enterobacteriaceae; Escherichia
Glycoside Hydrolases (GH) in 56 proteins; GlycosylTransferases (GT) in 43 proteins; Carbohydrate Esterases (CE) in 5 proteins; Carbohydrate-Binding Modules (CBM) in 10 proteins

GH1
  EKI52_00085 [QBO37539.1]
  EKI52_20955 [QBO41260.1]
  EKI52_15235 [QBO40222.1]
  EKI52_19830 [QBO41060.1]
GH2
  EKI52_09380 [QBO39181.1]
  EKI52_18840 (EbgA) [QBO40880.1]
  EKI52_28350 (UidA) [QBO42585.1]
GH3
  EKI52_03755 (NagZ) [QBO38182.1]
  EKI52_24885 (BglX) [QBO41974.1]
GH4
  EKI52_13250 (MelA) [QBO39866.1]
  EKI52_27735 [QBO42472.1]
GH8
  EKI52_16555 (BcsZ) [QBO40454.1]
GH13
  EKI52_12295 (TreC) [QBO39698.1]
  EKI52_26110 (AmyA) [QBO42176.1]
  EKI52_14335 (MalS) [QBO40055.1]
GH23
  EKI52_11430 (SltY) [QBO39546.1]
  EKI52_02325 (EmtA) [QBO37925.1]
  EKI52_21950 (MltF) [QBO41430.1]
  EKI52_19430 (MltC) [QBO42840.1]
GH23+CBM50+CBM50
  EKI52_10210 (MltD) [QBO39328.1]
GH24
  EKI52_03480 [QBO38135.1]
  EKI52_01040 [QBO37711.1]
  EKI52_02835 [QBO38021.1]
  EKI52_01815 [QBO37842.1]
  EKI52_08260 [QBO38981.1]
  EKI52_05385 [QBO38457.1]
  EKI52_04990 [QBO38389.1]
  EKI52_21465 [QBO41347.1]
  EKI52_24170 [QBO41842.1]
  EKI52_28750 [QBO42651.1]
  EKI52_06795 [QBO38723.1]
  EKI52_27055 [QBO42345.1]
GH25
  EKI52_25050 [QBO42004.1]
GH31
  EKI52_14800 (YicI) [QBO40142.1]
  EKI52_16065 (YihQ) [QBO40363.1]
GH32
  EKI52_22910 [QBO41608.1]
GH37
  EKI52_02305 [QBO37921.1]
  EKI52_16615 (TreF) [QBO40466.1]
GH38
  EKI52_07215 (MngB) [QBO38789.1]
GH65
  EKI52_01390 (YcjT) [QBO37774.1]
GH73
  EKI52_03885 (FlgJ) [QBO38208.1]
GH77
  EKI52_17155 (MalQ) [QBO40567.1]
GH102
  EKI52_20415 (MltA) [QBO41159.1]
GH103
  EKI52_21030 (MltB) [QBO41275.1]
GH104
  EKI52_23265 [QBO41670.1]
GH186
  EKI52_04045 (MdoG) [QBO42721.1]
  EKI52_00665 [QBO37641.1]
GHnc
  EKI52_13090 (EtgA) [QBO42799.1]
  EKI52_29800 [QBO43050.1]
  EKI52_14330 [QBO40054.1]
  EKI52_20175 [QBO41117.1]
  EKI52_03805 (YceG) [QBO38192.1]
GT1
  EKI52_04350 [QBO38287.1]
GT2
  EKI52_04040 (MdoH) [QBO38238.1]
  EKI52_09300 [QBO39167.1]
  EKI52_25260 (WcaA) [QBO42039.1]
  EKI52_14605 (WaaH) [QBO40104.1]
  EKI52_25380 [QBO42062.1]
  EKI52_25280 (WcaE) [QBO42043.1]
  EKI52_16545 (BcsA) [QBO40452.1]
  EKI52_23845 (ArnC) [QBO41782.1]
GT2+GT25
  EKI52_09960 [QBO39287.1]
GT4
  EKI52_25305 (WcaI) [QBO42047.1]
  EKI52_29235 [QBO42958.1]
  EKI52_25335 (WcaL) [QBO42053.1]
  EKI52_14670 [QBO40117.1]
  EKI52_25400 [QBO42065.1]
  EKI52_14645 [QBO40112.1]
GT5
  EKI52_17080 (GlgA) [QBO40554.1]
GT8
  EKI52_14650 [QBO40113.1]
  EKI52_14660 (WaaO) [QBO40115.1]
GT9
  EKI52_14675 (RfaQ) [QBO40118.1]
  EKI52_14635 (RfaC) [QBO40110.1]
  EKI52_14630 (RfaF) [QBO40109.1]
GT19
  EKI52_10370 (LpxB) [QBO39353.1]
GT20
  EKI52_26535 (OtsA) [QBO42250.1]
GT26
  EKI52_15620 (RffM) [QBO40289.1]
GT28
  EKI52_10925 (MurG) [QBO39453.1]
GT30
  EKI52_14680 [QBO40119.1]
GT35
  EKI52_17150 (MalP) [QBO40566.1]
  EKI52_17085 [QBO40555.1]
GT44
  EKI52_12935 (Efa1) [QBO39809.1]
GT51
  EKI52_10540 (MrcB) [QBO39385.1]
  EKI52_18150 (MtgA) [QBO40752.1]
  EKI52_17255 (MrcA) [QBO40587.1]
  EKI52_22145 (PbpC) [QBO41468.1]
GT56
  EKI52_15610 (RffT) [QBO40287.1]
GT83
  EKI52_23830 (ArnT) [QBO41779.1]
GT119
  EKI52_07685 (MrdB) [QBO38870.1]
  EKI52_10930 (FtsW) [QBO39454.1]
GT120
  EKI52_15615 (WzyE) [QBO40288.1]
GT121
  EKI52_14640 (RfaL) [QBO40111.1]
GTnc
  EKI52_25270 (WcaC) [QBO42041.1]
  EKI52_12920 (NleB) [QBO39807.1]
CE8
  EKI52_07005 [QBO38757.1]
CE9
  EKI52_07485 (NagA) [QBO38838.1]
  EKI52_18530 (NagA) [QBO40825.1]
CE11
  EKI52_10895 (LpxC) [QBO39447.1]
CEnc
  EKI52_11915 [QBO39635.1]
CBM34+GH13
  EKI52_09110 (MalZ) [QBO39135.1]
  EKI52_26790 [QBO42297.1]
CBM48+GH13
  EKI52_17070 (GlgX) [QBO40552.1]
  EKI52_17065 (GlgB) [QBO40551.1]
CBM50
  EKI52_21205 (KbP) [QBO41305.1]
  EKI52_20785 (NlpD) [QBO41229.1]
  EKI52_20015 [QBO41094.1]
  EKI52_26730 (MepM) [QBO42287.1]
CBM69
  EKI52_26760 [QBO42292.1]